Path2Models BMID000000140771: Methane metabolism
Organism: Acinetobacter sp. (strain ADP1)
26 reactions and 54 genes.
The model assigns no subsystems; reactions are grouped by the KEGG pathway of their KEGG reaction, so a group may be only a fragment of its pathway. Arrows are two-way because the pipeline did not curate directions.

- D-fructofuranose 1,6-bisphosphate(4-) <=> D-glyceraldehyde 3-phosphate + glycerone phosphate in the intracellular. D-fructose-1,6-bisphosphate D-glyceraldehyde-3-phosphate-lyase (glycerone-phosphate-forming) (EC 4.1.2.13), encoded by fba [ACIAD1925] or MetaCyc_GJVV_1221_MONOMER or MetaCyc_GJVV_1824_MONOMER.
- H2O + D-fructofuranose 1,6-bisphosphate(4-) <=> beta-D-fructofuranose 6-phosphate(2-) + phosphate in the intracellular. D-Fructose-1,6-bisphosphate 1-phosphohydrolase (EC 3.1.3.11), encoded by ACIAD_RS11935 [ACIAD2625] or MetaCyc_GJVV_2442_MONOMER.
- H(+) + D-fructofuranose 1,6-bisphosphate(4-) + ADP <=> ATP + beta-D-fructofuranose 6-phosphate(2-) in the intracellular. ATP:D-fructose-6-phosphate 1-phosphotransferase (EC 2.7.1.11), encoded by ACIAD_RS11935 [ACIAD2625] or MetaCyc_GJVV_1887_MONOMER.
- H(+) + NADH(2-) + oxaloacetate <=> NAD(+) + (S)-malate in the intracellular. (S)-malate:NAD+ oxidoreductase (EC 1.1.1.299, 1.1.1.37, 1.1.1.38), encoded by ACIAD_RS14285 [ACIAD3155] or MetaCyc_GJVV_2926_MONOMER.
- H(+) + NADH(2-) + 3-phospho-hydroxypyruvate <=> 3-phospho-D-glycerate + NAD(+) in the intracellular. 3-Phospho-D-glycerate:NAD+ 2-oxidoreductase (EC 1.1.1.95), encoded by serA [ACIAD3302] or MetaCyc_GJVV_3061_MONOMER.
- 3-phospho-D-glycerate <=> 2-phospho-D-glycerate in the intracellular. 2-Phospho-D-glycerate 2,3-phosphomutase (EC 5.4.2.1, 5.4.2.4), encoded by gpmI [ACIAD0256] or MetaCyc_GJVV_1784_MONOMER or MetaCyc_GJVV_249_MONOMER.
- H2O + phosphoenolpyruvate <=> 2-phospho-D-glycerate in the intracellular. 2-phospho-D-glycerate hydro-lyase (phosphoenolpyruvate-forming) (EC 4.2.1.11), encoded by eno [ACIAD2001] or MetaCyc_GJVV_1895_MONOMER.
- H(+) + NADH(2-) + 3-hydroxypyruvate <=> D-glycerate + NAD(+) in the intracellular. D-Glycerate:NAD+ 2-oxidoreductase (EC 1.1.1.26, 1.1.1.29, 1.1.1.79, 1.1.1.81), encoded by ACIAD_RS05980 [ACIAD1301] or ACIAD_RS14845 [ACIAD3278] or MetaCyc_GJVV_1229_MONOMER or MetaCyc_GJVV_3041_MONOMER.
- H(+) + NADH(2-) + S-formylglutathionate(1-) <=> S-(hydroxymethyl)glutathione(1-) + NAD(+) in the intracellular. S-(hydroxymethyl)glutathione dehydrogenase (EC 1.-.-.-, 1.1.1.284), encoded by ACIAD_RS08650 [ACIAD1879].
- formaldehyde + glutathione <=> S-(hydroxymethyl)glutathione(1-) in the intracellular. S-(hydroxymethyl)glutathione synthase (EC 4.4.1.22), no gene assigned.
- H(+) + NADH(2-) + formaldehyde <=> methanol + NAD(+) in the intracellular. methanol:NAD+ oxidoreductase (EC 1.1.1.244), encoded by ACIAD_RS02075 [ACIAD0451].
- hydrogen peroxide + formaldehyde <=> methanol + dioxygen in the intracellular. Methanol:oxygen oxidereductase (EC 1.1.3.13), encoded by ACIAD_RS02075 [ACIAD0451].
- 2 H(+) + 2 ferrocytochrome c + formaldehyde <=> methanol + 2 ferricytochrome c in the intracellular. methanol:ferricytochrome-c oxidoreductase (EC 1.1.2.7), encoded by ACIAD_RS02075 [ACIAD0451].
- 2-oxoglutarate + O-phospho-L-serine <=> 3-phospho-hydroxypyruvate + L-glutamate in the intracellular. 3-Phosphoserine:2-oxoglutarate aminotransferase (EC 2.6.1.52), encoded by serC [ACIAD2647] or MetaCyc_GJVV_2463_MONOMER.
- H2O + O-phospho-L-serine <=> L-serine + phosphate in the intracellular. O-phospho-L-serine phosphohydrolase (EC 3.1.3.2, 3.1.3.26, 3.1.3.3, 3.1.3.8), encoded by thrH [ACIAD0834] or serB [ACIAD3567] or MetaCyc_GJVV_786_MONOMER or MetaCyc_GJVV_2383_MONOMER or MetaCyc_GJVV_3301_MONOMER.
- (6R)-5,10-methylenetetrahydrofolate + H2O + glycine <=> L-serine + (6S)-5,6,7,8-tetrahydrofolate in the intracellular. 5,10-Methylenetetrahydrofolate:glycine hydroxymethyltransferase (EC 2.1.2.1), encoded by glyA [ACIAD2255] or MetaCyc_GJVV_2120_MONOMER.
- H2O + glycine + 5,10-methylenetetrahydromethanopterin(3-) <=> L-serine + 5,6,7,8-tetrahydromethanopterin(3-) in the intracellular. 5,10-methylenetetrahydromethanopterin:glycine hydroxymethyltransferase (EC 2.1.2.-, 2.1.2.1), encoded by glyA [ACIAD2255].
- L-serine + glyoxylate <=> glycine + 3-hydroxypyruvate in the intracellular. L-Serine:glyoxylate aminotransferase (EC 2.6.1.45), encoded by glyA [ACIAD2255].
- CoA + acetyl phosphate(2-) <=> acetyl-CoA(4-) + phosphate in the intracellular. acetyl-CoA:phosphate acetyltransferase (EC 2.3.1.8), encoded by pta [ACIAD0540] or MetaCyc_GJVV_503_MONOMER.
- diphosphate(3-) + AMP + acetyl-CoA(4-) <=> CoA + acetate + ATP in the intracellular. Acetate:CoA ligase (AMP-forming) (EC 6.2.1.1), encoded by ACIAD_RS07370 [ACIAD1606] or ACIAD_RS07395 [ACIAD1611] or acs [ACIAD3475] or MetaCyc_GJVV_1520_MONOMER or MetaCyc_GJVV_1525_MONOMER or MetaCyc_GJVV_3216_MONOMER.
- acetyl phosphate(2-) + ADP <=> acetate + ATP in the intracellular. ATP:acetate phosphotransferase (EC 2.7.2.1, 2.7.2.15), encoded by ACIAD_RS02460 [ACIAD0541] or MetaCyc_GJVV_504_MONOMER.
- H(+) + CO(2) + reduced ferredoxin + acetyl-CoA(4-) <=> CoA + oxidized ferredoxin + pyruvate in the intracellular. pyruvate:ferredoxin 2-oxidoreductase (CoA-acetylating) (EC 1.2.7.-, 1.2.7.1), encoded by ACIAD_RS04685 [ACIAD1017] or ACIAD_RS04690 [ACIAD1018] or ACIAD_RS04695 [ACIAD1019] or lpdA [ACIAD1020] or lpdA [ACIAD2874] or ACIAD_RS14215 [ACIAD3145] or ACIAD_RS15855 [ACIAD3506] or aceE [ACIAD3507].
- H2O + pyruvate + ATP <=> 2 H(+) + AMP + phosphoenolpyruvate + phosphate in the intracellular. ATP:pyruvate,water phosphotransferase (EC 2.7.9.2), encoded by ppsA [ACIAD2423] or MetaCyc_GJVV_2270_MONOMER.
- H(+) + oxaloacetate + phosphate <=> CO(2) + H2O + phosphoenolpyruvate in the intracellular. phosphate:oxaloacetate carboxy-lyase (adding phosphate;phosphoenolpyruvate-forming) (EC 4.1.1.31), encoded by ppc [ACIAD3627] or ACIAD_RS12815 [ACIAD2842].
- 4 H(+) + methanofuranate(4-) + CO(2) + AH2 <=> N-formylmethanofuran(5-) + H2O + an oxidized electron acceptor in the intracellular. Formylmethanofuran:(acceptor) oxidoreductase (EC 1.2.99.5), encoded by MetaCyc_GJVV_2352_MONOMER.
- H2O + S-formylglutathionate(1-) <=> H(+) + formate + glutathione in the intracellular. S-Formylglutathione hydrolase (EC 3.1.2.12), encoded by fghA [ACIAD0682] or MetaCyc_GJVV_642_MONOMER.